Glycerol degradation via glycerol kinase pathway in Hespellia stercorisuis DSM 15480

Class: Polyol metabolism. Proteins placed by automatic annotation (unreviewed entries).

Sub-pathway: sn-glycerol 3-phosphate from glycerol
Step 1 of 1: glycerol kinase (EC 2.7.1.30). Genes: glpK (SAMN02745243_00958, A0A1M6KMQ3)
  glycerol + ATP = sn-glycerol 3-phosphate + ADP + H(+) [RHEA:21644]
